Cysteine and methionine metabolism in Archaeoglobus fulgidus DSM 4304
Subsystem of KBase model GCF_000008665.1, a genome-scale metabolic model of Archaeoglobus fulgidus DSM 4304. It holds 9 reactions and 8 genes.
The model file names no subsystems; reactions are grouped by the subsystem or pathway that their identifiers have in BiGG, VMH, KEGG or MetaCyc, so a group may be only a fragment of its pathway.

- H2O + S-Adenosyl-homocysteine <=> Homocysteine + Adenosine in the cytosol. S-Adenosyl-L-homocysteine hydrolase (EC 3.3.1.1), encoded by AF_RS04500 and ahcY [AF_RS10060]. KEGG R00192.
- Homocysteine + 5-Methyltetrahydropteroyltri-L-glutamate <=> L-Methionine + Tetrahydropteroyltri-L-glutamate in the cytosol. 5-Methyltetrahydropteroyltri-L-glutamate:L-homocysteine S-methyltransferase (EC 2.1.1.14), encoded by AF_RS10630. KEGG R04405.
- H2O + ATP + L-Methionine => Phosphate + PPi + S-Adenosyl-L-methionine + H+ in the cytosol. ATP:L-methionine S-adenosyltransferase (EC 2.5.1.6), encoded by AF_RS00240. KEGG R00177.
- S-Adenosyl-L-methionine + H+ => CO2 + S-Adenosylmethioninamine in the cytosol. S-adenosyl-L-methionine carboxy-lyase [(5-deoxy-5-adenosyl)(3-aminopropyl)methylsulfonium-forming] (EC 4.1.1.50), encoded by speD [AF_RS08105]. KEGG R00178.
- Putrescine + S-Adenosylmethioninamine => H+ + 5-Methylthioadenosine + Spermidine in the cytosol. S-Adenosylmethioninamine:putrescine 3-aminopropyltransferase (EC 2.5.1.16), encoded by speE [AF_RS11760]. KEGG R01920.
- Phosphate + 5-Methylthioadenosine <=> Adenine + methylthioribose-1-phosphate in the cytosol. S-methyl-5'-thioadenosine:phosphate S-methyl-5-thio-alpha-D-ribosyl-transferase (EC 2.4.2.28), encoded by mtnP [AF_RS08990]. KEGG R01402.
- methylthioribose-1-phosphate <=> methylthioribulose-1-phosphate in the cytosol. 5-Methylthio-5-deoxy-D-ribose-1-phosphate ketol-isomerase (EC 5.3.1.23), encoded by AF_RS01890. KEGG R04420.
- NH3 + Pyruvate + H+ + H2S => H2O + L-Cysteine in the cytosol. L-Cysteine hydrogen-sulfide-lyase (deaminating; pyruvate-forming) (EC 4.1.99.1, 4.4.1.1, 4.4.1.28), no gene assigned. KEGG R00782.
- NH3 + 2-Oxobutyrate + MTTL => H2O + L-Methionine in the cytosol. L-methionine methanethiol-lyase (deaminating;2-oxobutanoate-forming) (EC 4.4.1.11), no gene assigned. KEGG R00654.

Genes: AF_RS01890, mtnP, AF_RS10630, AF_RS00240, speE, AF_RS04500, ahcY, speD